Pathway: Carbapenem biosynthesis - Alicyclobacillus mengziensis
KEGG pathway afx00332
Organism: Alicyclobacillus mengziensis (Prokaryotes > Bacteria > Bacilli > Alicyclobacillus)
Derived from the reference map by orthology, which does not show that the pathway is active here.
Class: Metabolism > Biosynthesis of other secondary metabolites

## Reactions
L-Glutamate => L-Glutamyl 5-phosphate. ATP + L-Glutamate <=> ADP + L-Glutamyl 5-phosphate (R00239, EC 2.7.2.11). Catalysed by glutamate 5-kinase: proB (JZ786_22545).
L-Glutamyl 5-phosphate => L-Glutamate 5-semialdehyde. L-Glutamate 5-semialdehyde + Orthophosphate + NADP+ <=> L-Glutamyl 5-phosphate + NADPH + H+ (R03313, EC 1.2.1.41). Catalysed by glutamate-5-semialdehyde dehydrogenase: JZ786_22540.
